A KEGG organism pathway
Organism: Mannheimia bovis (Prokaryotes > Bacteria > other Gammaproteobacteria > Mannheimia)
The steps and any description are KEGG's general ones. This genome's genes are matched to them by orthology.

Reactions:
- sn-Glycerol 3-phosphate => 1-Acyl-sn-glycerol 3-phosphate. sn-Glycerol 3-phosphate + Acyl-CoA <=> 1-Acyl-sn-glycerol 3-phosphate + CoA (R00851, EC 2.3.1.15). Catalysed by glycerol-3-phosphate O-acyltransferase: plsB (ICJ55_09710).
- 1-Acyl-sn-glycerol 3-phosphate => Phosphatidate. Phosphatidate + CoA <=> 1-Acyl-sn-glycerol 3-phosphate + Acyl-CoA (R02241, EC 2.3.1.51). Catalysed by 1-acyl-sn-glycerol-3-phosphate acyltransferase: ICJ55_03155.
- Glycerol => sn-Glycerol 3-phosphate. ATP + Glycerol <=> ADP + sn-Glycerol 3-phosphate (R00847, EC 2.7.1.30). Catalysed by glycerol kinase: glpK (ICJ55_01590).
- Acyl phosphate + sn-Glycerol 3-phosphate => 1-Acyl-sn-glycerol 3-phosphate. Acyl phosphate + sn-Glycerol 3-phosphate <=> 1-Acyl-sn-glycerol 3-phosphate + Orthophosphate (R12241, EC 2.3.1.275). Catalysed by acyl phosphate:glycerol-3-phosphate acyltransferase: plsY (ICJ55_05950).
- 1,2-Diacyl-sn-glycerol => Phosphatidate. ATP + 1,2-Diacyl-sn-glycerol <=> ADP + Phosphatidate (R02240, EC 2.7.1.107). Catalysed by diacylglycerol kinase (ATP): ICJ55_07595.
- D-Glycerate => 2-Phospho-D-glycerate. D-Glycerate + ATP <=> 2-Phospho-D-glycerate + ADP (R08572, EC 2.7.1.165). Catalysed by glycerate 2-kinase: ICJ55_01800.
- Glycerol <=> D-Glyceraldehyde. Glycerol + NADP+ <=> D-Glyceraldehyde + NADPH + H+ (R01041, EC 1.1.1.2). Catalysed by alcohol dehydrogenase (NADP+): ICJ55_03685.
- Acyl-[acyl-carrier protein] => Acyl phosphate. Acyl-[acyl-carrier protein] + Orthophosphate <=> Acyl phosphate + Acyl-carrier protein (R12240, EC 2.3.1.274). Catalysed by phosphate acyltransferase: plsX (ICJ55_00785).

This pathway is Glycerolipid metabolism - Mannheimia bovis.
KEGG pathway mbos00561
Class: Metabolism > Lipid metabolism
